NAD biosynthesis in Chloroflexus aggregans DSM 9485

Genome GCF_000021945.1 (Chloroflexota); 6 of 9 orthologous groups present.

- NadB, Aspartate oxidase (COG0029; EC 1.4.3.16): CAGG_RS08785 (WP_015940532.1, 556 aa)
  L-aspartate + O2 = iminosuccinate + H2O2
- NadA, Quinolinate synthase (COG0379; EC 2.5.1.72): CAGG_RS08780 (WP_015940531.1, 323 aa)
  iminosuccinate + dihydroxyacetone phosphate = quinolinate + phosphate + 2 H2O + H(+)
- NadC, Nicotinate-nucleotide pyrophosphorylase (COG0157; EC 2.4.2.19): CAGG_RS08790 (WP_015940533.1, 287 aa)
  nicotinate beta-D-ribonucleotide + CO2 + diphosphate = quinolinate + 5-phospho-alpha-D-ribose 1-diphosphate + 2 H(+)
- PncB, Nicotinate phosphoribosyltransferase (COG1488; EC 6.3.4.21): CAGG_RS00510 (WP_012615419.1, 515 aa)
  5-phospho-alpha-D-ribose 1-diphosphate + nicotinate + ATP + H2O = nicotinate beta-D-ribonucleotide + ADP + phosphate + diphosphate
- NadD, Nicotinate mononucleotide adenylyltransferase (COG1057; EC 2.7.7.18): CAGG_RS03790 (WP_012616056.1, 209 aa), CAGG_RS15360 (WP_015941795.1, 207 aa)
  nicotinate beta-D-ribonucleotide + ATP + H(+) = deamido-NAD(+) + diphosphate
- NadE, NAD+ synthase (COG0171; EC 6.3.1.5): CAGG_RS12605 (WP_015941262.1, 691 aa)
  deamido-NAD(+) + NH4(+) + ATP = AMP + diphosphate + NAD(+) + H(+)
Not found in this genome: NadR (COG1056), PncC (COG1546), NadR3 (COG3172)
